Organism: Alkalibacterium olivapovliticus. Proteins placed by automatic annotation (unreviewed entries).

Sub-pathway: D-glyceraldehyde 3-phosphate and glycerone phosphate from D-glucose
Step 2 of 4: glucose-6-phosphate isomerase (EC 5.3.1.9). Genes: pgi (CLV38_1083, A0A2T0W7W7)
  alpha-D-glucose 6-phosphate = beta-D-fructose 6-phosphate [RHEA:11816]
Step 3 of 4: 6-phosphofructokinase (EC 2.7.1.11). Genes: pfkA (CLV38_12630, A0A2T0W106)
  beta-D-fructose 6-phosphate + ATP = beta-D-fructose 1,6-bisphosphate + ADP + H(+) [RHEA:16109]

Sub-pathway: D-glyceraldehyde 3-phosphate from glycerone phosphate
Step 1 of 1: triose-phosphate isomerase (EC 5.3.1.1). Genes: tpiA (CLV38_11086, A0A2T0W7E0)
  D-glyceraldehyde 3-phosphate = dihydroxyacetone phosphate [RHEA:18585]

Sub-pathway: pyruvate from D-glyceraldehyde 3-phosphate
Step 2 of 5: phosphoglycerate kinase (EC 2.7.2.3). Genes: pgk (CLV38_11085, A0A2T0W7W3)
  (2R)-3-phosphoglycerate + ATP = (2R)-3-phospho-glyceroyl phosphate + ADP [RHEA:14801]
Step 3 of 5: phosphoglycerate mutase (2,3-diphosphoglycerate-dependent) (EC 5.4.2.11); phosphoglycerate mutase (2,3-diphosphoglycerate-independent) (EC 5.4.2.12). Genes: gpmI (CLV38_11087, A0A2T0W7H4)
  (2R)-2-phosphoglycerate = (2R)-3-phosphoglycerate [RHEA:15901]
Step 4 of 5: phosphopyruvate hydratase (EC 4.2.1.11). Genes: eno (CLV38_11088, A0A2T0W7D7)
  (2R)-2-phosphoglycerate = phosphoenolpyruvate + H2O [RHEA:10164]
Step 5 of 5: pyruvate kinase (EC 2.7.1.40). Genes: CLV38_12629 (A0A2T0W0U6)
  pyruvate + ATP = phosphoenolpyruvate + ADP + H(+) [RHEA:18157]

Not placed at a step:
Other members. Genes: CLV38_13021 (A0A2T0VXL3)

Pathway: glycolysis (carbohydrate degradation) in Alkalibacterium olivapovliticus.
